Gluconeogenesis in Herminiimonas fonticola

Class: Carbohydrate biosynthesis. Proteins placed by automatic annotation (unreviewed entries).

Member: pyruvate, water dikinase (EC 2.7.9.2). Genes: EV677_2278 (A0A4R6G6V0)
  pyruvate + ATP + H2O = phosphoenolpyruvate + AMP + phosphate + 2 H(+) [RHEA:11364]
Member: glucose-6-phosphate isomerase (EC 5.3.1.9). Genes: pgi (EV677_2049, A0A4R6G621)
  alpha-D-glucose 6-phosphate = beta-D-fructose 6-phosphate [RHEA:11816]
Member: triose-phosphate isomerase (EC 5.3.1.1). Genes: tpiA (EV677_2864, A0A4R6G1Z4)
  D-glyceraldehyde 3-phosphate = dihydroxyacetone phosphate [RHEA:18585]
